# Polycyclic aromatic hydrocarbon degradation - Azospirillum sp. TSH100
KEGG pathway azs00624
Organism: Azospirillum sp. TSH100 (Prokaryotes > Bacteria > Alphaproteobacteria > Azospirillum)
Projected from a reference pathway through KEGG orthologs, so not all of it need apply to this organism.
Class: Metabolism > Xenobiotics biodegradation and metabolism

[Reactions]
3,4-Dihydroxybenzoate => 3-Carboxy-cis,cis-muconate. 3,4-Dihydroxybenzoate + Oxygen <=> 3-Carboxy-cis,cis-muconate (R01631, EC 1.13.11.3). Catalysed by protocatechuate 3,4-dioxygenase, alpha subunit: pcaG (E6C72_26030); protocatechuate 3,4-dioxygenase, beta subunit: pcaH (E6C72_26035).
Fluorene => Fluoren-9-ol. Fluorene + Oxygen + NADH + H+ <=> Fluoren-9-ol + NAD+ + H2O (R05422, EC 1.14.12.12, 1.14.12.-). Catalysed by naphthalene 1,2-dioxygenase ferredoxin component: E6C72_28685.
Fluorene => (+)-(3S,4R)-cis-3,4-Dihydroxy-3,4-dihydrofluorene. Fluorene + Oxygen + NADH + H+ <=> (+)-(3S,4R)-cis-3,4-Dihydroxy-3,4-dihydrofluorene + NAD+ (R05423, EC 1.14.12.12). Catalysed by naphthalene 1,2-dioxygenase ferredoxin component: E6C72_28685.
Anthracene => Anthracene-cis-1,2-dihydrodiol. Anthracene + Oxygen + NADH + H+ <=> Anthracene-cis-1,2-dihydrodiol + NAD+ (R07704, EC 1.14.12.12). Catalysed by naphthalene 1,2-dioxygenase ferredoxin component: E6C72_28685.
Benzo[a]pyrene => Benzo[a]pyrene-cis-9,10-dihydrodiol. Benzo[a]pyrene + Oxygen + NADH + H+ <=> Benzo[a]pyrene-cis-9,10-dihydrodiol + NAD+ (R09159, EC 1.14.12.12). Catalysed by naphthalene 1,2-dioxygenase ferredoxin component: E6C72_28685.
